One subsystem of EMBL GEMs Aquimixticola soesokkakensis CECT 8620, a genome-scale metabolic model of Aquimixticola soesokkakensis CECT 8620: 15 reactions and 6 genes.
The model file names no subsystems; reactions are grouped by the subsystem or pathway that their identifiers have in BiGG, VMH, KEGG or MetaCyc, so a group may be only a fragment of its pathway.

- 2-Dehydro-D-gluconate [extracellular space] <-> 2-Dehydro-D-gluconate [periplasm]. Ketogluconate transport via diffusion  extracellular to periplasm, no gene assigned.
- 3-Methylbutanoic acid [extracellular space] <-> 3-Methylbutanoic acid [periplasm]. 3-methylbutanoic acid transport via diffusion (extracellular to periplasm), encoded by WP_085835377.1 or WP_085837361.1.
- 4-Hydroxybenzoate [extracellular space] <-> 4-Hydroxybenzoate [periplasm]. 4-Hydroxybenzoate transport (extracellular), encoded by WP_085835377.1 or WP_085837361.1.
- Arsenate [extracellular space] <-> Arsenate [periplasm]. Arsenate transporter (extracellular to periplasm), encoded by WP_085835377.1 or WP_085837361.1.
- Benzoate [extracellular space] <-> Benzoate [periplasm]. Benzoate transport via diffusion (extracellular to periplasm), encoded by WP_085835377.1 or WP_085837361.1.
- Ferulate [extracellular space] <-> Ferulate [periplasm]. Ferulate transport via diffusion  extracellular to periplasm, no gene assigned.
- Guanine [extracellular space] <-> Guanine [periplasm]. Guanine transport via diffusion (extracellular to periplasm), encoded by WP_085835377.1 or WP_085837361.1.
- 4-Hydroxyphenylacetate [extracellular space] <-> 4-Hydroxyphenylacetate [periplasm]. 4-hydroxyphenylacetate transport via diffusion (extracellular to periplasm), encoded by WP_085837650.1.
- KDO(2)-lipid IV(A) [periplasm] -> KDO(2)-lipid IV(A) [extracellular space]. KDO(2)-lipid IV A transport via vector (periplasm to extracellular), no gene assigned.
- Toluene [extracellular space] <-> Toluene [periplasm]. Toluene  outer membrane porin transport, encoded by WP_085835377.1 or WP_085837361.1.
- Vanillin [extracellular space] <-> Vanillin [periplasm]. Vanillin transport via diffusion  extracellular to periplasm, no gene assigned.
- Novobiocin [extracellular space] <-> Novobiocin [periplasm]. Novobiocin transport via diffusion (extracellular to periplasm), spontaneous (no gene).
- H+ [periplasm] + Novobiocin [periplasm] -> H+ [cytosol] + Novobiocin [extracellular space]. Novobiocin transport via TolC system, encoded by WP_085835850.1 and WP_085836188.1 and WP_085836536.1.
- Rifampin [extracellular space] <-> Rifampin [periplasm]. Rifampin transport via diffusion (extracellular to periplasm), spontaneous (no gene).
- H+ [periplasm] + Rifampin [periplasm] -> H+ [cytosol] + Rifampin [extracellular space]. Rifampin transport via TolC system, encoded by WP_085835850.1 and WP_085836188.1 and WP_085836536.1.

Subsystem: Transport, Outer Membrane